Organism: Thioalkalivibrio versutus. Proteins placed by automatic annotation (unreviewed entries).

Sub-pathway: alpha-ribazole from 5,6-dimethylbenzimidazole
Step 1 of 2: nicotinate-nucleotide--dimethylbenzimidazole phosphoribosyltransferase (EC 2.4.2.21). Genes: cobT (TVD_07075, A0A0G3G6Q2)
  5,6-dimethylbenzimidazole + nicotinate beta-D-ribonucleotide = alpha-ribazole 5'-phosphate + nicotinate + H(+) [RHEA:11196]

Pathway: alpha-ribazole biosynthesis (nucleoside biosynthesis) in Thioalkalivibrio versutus.
